One subsystem of AGORA2 Desulfitobacterium hafniense DP7, a genome-scale metabolic model of Desulfitobacterium hafniense DP7, version 2.01: 148 reactions and 147 genes (part 1 of 2).

1. 3-Hydroxyphenylacetate transport in via proton symport reversible
   3-Hydroxyphenylacetate [extracellular space] + H+ [extracellular space] <-> 3-Hydroxyphenylacetate [cytosol] + H+ [cytosol]

2. (3,4-dihydroxyphenyl)acetate transport in via proton symport reversible
   (3,4-dihydroxyphenyl)acetate [extracellular space] + H+ [extracellular space] <-> (3,4-dihydroxyphenyl)acetate [cytosol] + H+ [cytosol]

3. Acetaldehyde Reversible Transport
   Acetaldehyde [extracellular space] <-> Acetaldehyde [cytosol]

4. acetate transporter
   Acetate [extracellular space] <-> Acetate [cytosol]

5. Adenosylcobalamin transport via ABC system
   Adenosylcobalamin [extracellular space] + ATP [cytosol] + H2O [cytosol] -> Adenosylcobalamin [cytosol] + ADP [cytosol] + H+ [cytosol] + phosphate [cytosol]
   Genes: HMPREF0322_RS12150 and HMPREF0322_RS12160 and (HMPREF0322_RS19365 or HMPREF0322_RS12155)

6. L-alanyl-L-aspartate transport via ABC system
   L-alanyl-L-aspartate [extracellular space] + ATP [cytosol] + H2O [cytosol] -> ADP [cytosol] + L-alanyl-L-aspartate [cytosol] + H+ [cytosol] + phosphate [cytosol]
   Genes: (HMPREF0322_RS13735 or HMPREF0322_RS10365 or HMPREF0322_RS05635) or HMPREF0322_RS10355 or (HMPREF0322_RS10360 or HMPREF0322_RS13740 or HMPREF0322_RS24210 or HMPREF0322_RS05640 or HMPREF0322_RS02570) or (HMPREF0322_RS05655 or HMPREF0322_RS06250 or HMPREF0322_RS21780) or (HMPREF0322_RS10370 or HMPREF0322_RS22555 or HMPREF0322_RS13755)

7. L-alanyl-L-glutamine transport via ABC system
   L-alanyl-L-glutamine [extracellular space] + ATP [cytosol] + H2O [cytosol] -> ADP [cytosol] + L-alanyl-L-glutamine [cytosol] + H+ [cytosol] + phosphate [cytosol]
   Genes: (HMPREF0322_RS13735 or HMPREF0322_RS10365 or HMPREF0322_RS05635) or HMPREF0322_RS10355 or (HMPREF0322_RS24210 or HMPREF0322_RS05640 or HMPREF0322_RS02570 or HMPREF0322_RS13740 or HMPREF0322_RS10360) or (HMPREF0322_RS05655 or HMPREF0322_RS21780 or HMPREF0322_RS06250) or (HMPREF0322_RS13755 or HMPREF0322_RS10370 or HMPREF0322_RS22555)

8. L-alanyl-L-glutamate transport via ABC system
   L-alanyl-L-glutamate [extracellular space] + ATP [cytosol] + H2O [cytosol] -> ADP [cytosol] + L-alanyl-L-glutamate [cytosol] + H+ [cytosol] + phosphate [cytosol]
   Genes: (HMPREF0322_RS05635 or HMPREF0322_RS10365 or HMPREF0322_RS13735) or HMPREF0322_RS10355 or (HMPREF0322_RS13740 or HMPREF0322_RS10360 or HMPREF0322_RS02570 or HMPREF0322_RS05640 or HMPREF0322_RS24210) or (HMPREF0322_RS21780 or HMPREF0322_RS06250 or HMPREF0322_RS05655) or (HMPREF0322_RS13755 or HMPREF0322_RS10370 or HMPREF0322_RS22555)

9. L-alanylglycine transport via ABC system
   L-alanylglycine [extracellular space] + ATP [cytosol] + H2O [cytosol] -> ADP [cytosol] + L-alanylglycine [cytosol] + H+ [cytosol] + phosphate [cytosol]
   Genes: (HMPREF0322_RS05635 or HMPREF0322_RS10365 or HMPREF0322_RS13735) or HMPREF0322_RS10355 or (HMPREF0322_RS13740 or HMPREF0322_RS10360 or HMPREF0322_RS24210 or HMPREF0322_RS02570 or HMPREF0322_RS05640) or (HMPREF0322_RS21780 or HMPREF0322_RS06250 or HMPREF0322_RS05655) or (HMPREF0322_RS13755 or HMPREF0322_RS22555 or HMPREF0322_RS10370)

10. L-alanyl-L-histidine transport via ABC system
   L-alanyl-L-histidine [extracellular space] + ATP [cytosol] + H2O [cytosol] -> ADP [cytosol] + L-alanyl-L-histidine [cytosol] + H+ [cytosol] + phosphate [cytosol]
   Genes: (HMPREF0322_RS05635 or HMPREF0322_RS10365 or HMPREF0322_RS13735) or HMPREF0322_RS10355 or (HMPREF0322_RS24210 or HMPREF0322_RS05640 or HMPREF0322_RS02570 or HMPREF0322_RS13740 or HMPREF0322_RS10360) or (HMPREF0322_RS05655 or HMPREF0322_RS21780 or HMPREF0322_RS06250) or (HMPREF0322_RS13755 or HMPREF0322_RS10370 or HMPREF0322_RS22555)

11. L-alanyl-L-leucine transport via ABC system
   L-alanyl-L-leucine [extracellular space] + ATP [cytosol] + H2O [cytosol] -> ADP [cytosol] + L-alanyl-L-leucine [cytosol] + H+ [cytosol] + phosphate [cytosol]
   Genes: (HMPREF0322_RS13735 or HMPREF0322_RS10365 or HMPREF0322_RS05635) or HMPREF0322_RS10355 or (HMPREF0322_RS24210 or HMPREF0322_RS02570 or HMPREF0322_RS05640 or HMPREF0322_RS13740 or HMPREF0322_RS10360) or (HMPREF0322_RS21780 or HMPREF0322_RS06250 or HMPREF0322_RS05655) or (HMPREF0322_RS10370 or HMPREF0322_RS22555 or HMPREF0322_RS13755)

12. L-alanyl-L-threonine transport via ABC system
   L-alanyl-L-threonine [extracellular space] + ATP [cytosol] + H2O [cytosol] -> ADP [cytosol] + L-alanyl-L-threonine [cytosol] + H+ [cytosol] + phosphate [cytosol]
   Genes: (HMPREF0322_RS05635 or HMPREF0322_RS13735 or HMPREF0322_RS10365) or HMPREF0322_RS10355 or (HMPREF0322_RS10360 or HMPREF0322_RS13740 or HMPREF0322_RS02570 or HMPREF0322_RS05640 or HMPREF0322_RS24210) or (HMPREF0322_RS06250 or HMPREF0322_RS21780 or HMPREF0322_RS05655) or (HMPREF0322_RS22555 or HMPREF0322_RS10370 or HMPREF0322_RS13755)

13. Allatoin transport in via proton symport
   Allantoin [extracellular space] + H+ [extracellular space] <-> Allantoin [cytosol] + H+ [cytosol]
   Genes: HMPREF0322_RS14755 or HMPREF0322_RS10655

14. L-arabinose transport via ABC system, EC 3.6.3.17
   L-arabinose [extracellular space] + ATP [cytosol] + H2O [cytosol] -> ADP [cytosol] + L-arabinose [cytosol] + H+ [cytosol] + phosphate [cytosol]
   Genes: HMPREF0322_RS15910

15. arsenobetaine transport in via ABC system
   Arsenobetaine [extracellular space] + ATP [cytosol] + H2O [cytosol] -> ADP [cytosol] + Arsenobetaine [cytosol] + H+ [cytosol] + phosphate [cytosol]
   Genes: HMPREF0322_RS16595 and HMPREF0322_RS16590 and HMPREF0322_RS16600

16. arsenobetaine transport in via proton symport
   Arsenobetaine [extracellular space] + H+ [extracellular space] <-> Arsenobetaine [cytosol] + H+ [cytosol]
   Genes: HMPREF0322_RS03915 or HMPREF0322_RS21625

17. L-asparagine reversible transport via proton symport
   L-asparagine [extracellular space] + H+ [extracellular space] <-> L-asparagine [cytosol] + H+ [cytosol]

18. Transport of (R)-3-hydroxybutanoate [extraorganism-cytosol](passive)
   (R)-3-hydroxybutyrate [extracellular space] <-> (R)-3-hydroxybutyrate [cytosol]
   Genes: HMPREF0322_RS19960

19. Biotin transport via ABC system
   ATP [cytosol] + Biotin [extracellular space] + H2O [cytosol] -> ADP [cytosol] + Biotin [cytosol] + H+ [cytosol] + phosphate [cytosol]
   Genes: HMPREF0322_RS00095

20. butanesulfonate transport via ABC system
   ATP [cytosol] + butanesulfonate [extracellular space] + H2O [cytosol] -> ADP [cytosol] + butanesulfonate [cytosol] + H+ [cytosol] + phosphate [cytosol]
   Genes: HMPREF0322_RS06965 and (HMPREF0322_RS06970 or HMPREF0322_RS23990) and (HMPREF0322_RS06975 or HMPREF0322_RS22180)

21. Butyrate Transport via Proton Symport, Reversible
   Butyrate [extracellular space] + H+ [extracellular space] <-> Butyrate [cytosol] + H+ [cytosol]

22. Benzamide transport via proton symport
   Benzamide [extracellular space] + H+ [extracellular space] <-> Benzamide [cytosol] + H+ [cytosol]

23. beta-glucuronidase reaction product export Benzoate
   benzoate [cytosol] -> benzoate [extracellular space]

24. Calcium transport via proton antiport, irreversible
   calcium(2+) [extracellular space] + H+ [cytosol] -> calcium(2+) [cytosol] + H+ [extracellular space]

25. Cob(1)alamin transport via ABC system, EC 3.6.3.33
   ATP [cytosol] + Cob(I)alamin [extracellular space] + H2O [cytosol] -> ADP [cytosol] + Cob(I)alamin [cytosol] + H+ [cytosol] + phosphate [cytosol]
   Genes: unknown gene and HMPREF0322_RS12160 and HMPREF0322_RS12150 and (HMPREF0322_RS19365 or HMPREF0322_RS12155)

26. Cob(II)alamin transport via ABC system
   ATP [cytosol] + Cob(II)alamin [extracellular space] + H2O [cytosol] -> ADP [cytosol] + Cob(II)alamin [cytosol] + H+ [cytosol] + phosphate [cytosol]
   Genes: HMPREF0322_RS12150 and HMPREF0322_RS12160 and (HMPREF0322_RS12155 or HMPREF0322_RS19365)

27. cadmium transport out via ABC system, EC 3.6.3.3, 3.6.3.46
   ATP [cytosol] + Cadmium [cytosol] + H2O [cytosol] -> ADP [cytosol] + Cadmium [extracellular space] + H+ [cytosol] + phosphate [cytosol]
   Genes: HMPREF0322_RS17690 or HMPREF0322_RS00420 or HMPREF0322_RS03030 or HMPREF0322_RS13525 or HMPREF0322_RS00425

28. cellobiose transport via PEPPyr PTS
   cellobiose [extracellular space] + Phosphoenolpyruvate [cytosol] -> 6-Phospho-beta-D-glucosyl-(1,4)-D-glucose [cytosol] + Pyruvate [cytosol]
   Genes: unknown gene and HMPREF0322_RS15630

29. Transport of Pyruvate Reversible via Proton Symport
   H+ [extracellular space] + Pyruvate [extracellular space] <-> H+ [cytosol] + Pyruvate [cytosol]

30. L-cysteinylglycine transport via ABC system
   ATP [cytosol] + L-cysteinylglycine [extracellular space] + H2O [cytosol] -> ADP [cytosol] + L-cysteinylglycine [cytosol] + H+ [cytosol] + phosphate [cytosol]
   Genes: (HMPREF0322_RS13735 or HMPREF0322_RS10365 or HMPREF0322_RS05635) or HMPREF0322_RS10355 or (HMPREF0322_RS10360 or HMPREF0322_RS13740 or HMPREF0322_RS24210 or HMPREF0322_RS02570 or HMPREF0322_RS05640) or (HMPREF0322_RS05655 or HMPREF0322_RS06250 or HMPREF0322_RS21780) or (HMPREF0322_RS13755 or HMPREF0322_RS10370 or HMPREF0322_RS22555)

31. choline transport via ABC system
   ATP [cytosol] + Choline [extracellular space] + H2O [cytosol] -> ADP [cytosol] + Choline [cytosol] + H+ [cytosol] + phosphate [cytosol]
   Genes: HMPREF0322_RS09710

32. choline transport via proton symport, reversible
   Choline [extracellular space] + H+ [extracellular space] <-> Choline [cytosol] + H+ [cytosol]
   Genes: HMPREF0322_RS18415 or HMPREF0322_RS21600

33. Choline ABC transport
   ATP [cytosol] + Choline sulfate [extracellular space] + H2O [cytosol] -> ADP [cytosol] + Choline sulfate [cytosol] + H+ [cytosol] + phosphate [cytosol]
   Genes: HMPREF0322_RS09710

34. CO2 Transporter via Diffusion
   CO2 [extracellular space] <-> CO2 [cytosol]

35. cobalt transport in/out via permease (no H+)
   Co2+ [cytosol] <-> Co2+ [extracellular space]
   Genes: HMPREF0322_RS07680

36. cytosine transport inout via proton symporter
   cytosine [extracellular space] + H+ [extracellular space] <-> cytosine [cytosol] + H+ [cytosol]
   Genes: HMPREF0322_RS14755 or HMPREF0322_RS10655

37. M-diaminopimelic acid ABC transport
   meso-2,6-Diaminoheptanedioate [extracellular space] + ATP [cytosol] + H2O [cytosol] -> meso-2,6-Diaminoheptanedioate [cytosol] + ADP [cytosol] + H+ [cytosol] + phosphate [cytosol]

38. Gemcitabine (2,2-difluorodeoxycytidine) Purine nucleoside ABC transporter
   ATP [cytosol] + Gemcitabine [extracellular space] + H2O [cytosol] -> ADP [cytosol] + Gemcitabine [cytosol] + H+ [cytosol] + phosphate [cytosol]

39. 2,2-Difluorodeoxyuridine export
   2,2-Difluorodeoxyuridine [cytosol] -> 2,2-Difluorodeoxyuridine [extracellular space]

40. Deoxyribose transport via ABC system
   ATP [cytosol] + 2-deoxy-D-ribose [extracellular space] + H2O [cytosol] -> ADP [cytosol] + 2-deoxy-D-ribose [cytosol] + H+ [cytosol] + phosphate [cytosol]
   Genes: HMPREF0322_RS16345 and unknown genes

41. ethanesulfonate transport via ABC system
   ATP [cytosol] + ethanesulfonate [extracellular space] + H2O [cytosol] -> ADP [cytosol] + ethanesulfonate [cytosol] + H+ [cytosol] + phosphate [cytosol]
   Genes: HMPREF0322_RS06965 and (HMPREF0322_RS06970 or HMPREF0322_RS23990) and (HMPREF0322_RS06975 or HMPREF0322_RS22180)

42. ethanol reversible transport via proton symport
   Ethanol [extracellular space] + H+ [extracellular space] <-> Ethanol [cytosol] + H+ [cytosol]

43. iron (II) transport via ABC system
   ATP [cytosol] + Fe2+ [extracellular space] + H2O [cytosol] -> ADP [cytosol] + Fe2+ [cytosol] + H+ [cytosol] + phosphate [cytosol]
   Genes: HMPREF0322_RS13300 or HMPREF0322_RS13305 or HMPREF0322_RS06405 or HMPREF0322_RS07850

44. iron (III) transport via ABC system, EC 3.6.3.30
   ATP [cytosol] + Fe3+ [extracellular space] + H2O [cytosol] -> ADP [cytosol] + Fe3+ [cytosol] + H+ [cytosol] + phosphate [cytosol]

45. Ferrichrome transport via ABC module
   ATP [cytosol] + Ferrichrome [extracellular space] + H2O [cytosol] -> ADP [cytosol] + Ferrichrome [cytosol] + H+ [cytosol] + phosphate [cytosol]
   Genes: HMPREF0322_RS03530 and unknown genes

46. iron (III) dicitrate transport via ABC system
   ATP [cytosol] + 2 Citrate [extracellular space] + Fe3+ [extracellular space] + H2O [cytosol] -> ADP [cytosol] + 2 Citrate [cytosol] + Fe3+ [cytosol] + H+ [cytosol] + phosphate [cytosol]
   Genes: (HMPREF0322_RS03545 or HMPREF0322_RS05010 or HMPREF0322_RS03500) or (HMPREF0322_RS17130 or HMPREF0322_RS18020) or (HMPREF0322_RS18015 or HMPREF0322_RS17125)

47. formate transport in via proton symport
   Formate [extracellular space] + H+ [extracellular space] <-> Formate [cytosol] + H+ [cytosol]
   Genes: HMPREF0322_RS05145

48. fumarate reversible transport via symport
   Fumarate [extracellular space] + H+ [extracellular space] <-> Fumarate [cytosol] + H+ [cytosol]
   Genes: HMPREF0322_RS14250 or HMPREF0322_RS03635 or HMPREF0322_RS14255 or HMPREF0322_RS20100

49. galactarate transport in via proton symport
   D-Galactarate [extracellular space] + H+ [extracellular space] <-> D-Galactarate [cytosol] + H+ [cytosol]
   Genes: HMPREF0322_RS06345

50. Glycoaldehydye reversible transport
   glycolaldehyde [extracellular space] <-> glycolaldehyde [cytosol]

51. glucarate transport in via proton symport
   D-glucarate(2-) [extracellular space] + H+ [extracellular space] <-> D-glucarate(2-) [cytosol] + H+ [cytosol]
   Genes: HMPREF0322_RS06345

52. D-glucose transport via ABC system, EC 3.6.3.17
   ATP [cytosol] + D-glucose [extracellular space] + H2O [cytosol] -> ADP [cytosol] + D-glucose [cytosol] + H+ [cytosol] + phosphate [cytosol]
   Genes: HMPREF0322_RS15910

53. L-glutamine transport via ABC system, EC 3.6.3.21
   ATP [cytosol] + L-glutamine [extracellular space] + H2O [cytosol] -> ADP [cytosol] + L-glutamine [cytosol] + H+ [cytosol] + phosphate [cytosol]
   Genes: (HMPREF0322_RS19175 or HMPREF0322_RS14150 or HMPREF0322_RS19795) and HMPREF0322_RS19170 and (HMPREF0322_RS14135 or HMPREF0322_RS19180 or HMPREF0322_RS19620)

54. Glycyl-L-asparagine transport via ABC system
   ATP [cytosol] + Glycyl-L-asparagine [extracellular space] + H2O [cytosol] -> ADP [cytosol] + Glycyl-L-asparagine [cytosol] + H+ [cytosol] + phosphate [cytosol]
   Genes: (HMPREF0322_RS10365 or HMPREF0322_RS13735 or HMPREF0322_RS05635) or HMPREF0322_RS10355 or (HMPREF0322_RS13740 or HMPREF0322_RS10360 or HMPREF0322_RS02570 or HMPREF0322_RS05640 or HMPREF0322_RS24210) or (HMPREF0322_RS21780 or HMPREF0322_RS06250 or HMPREF0322_RS05655) or (HMPREF0322_RS22555 or HMPREF0322_RS10370 or HMPREF0322_RS13755)

55. Glycyl-L-aspartate transport via ABC system
   ATP [cytosol] + Glycyl-L-aspartate [extracellular space] + H2O [cytosol] -> ADP [cytosol] + Glycyl-L-aspartate [cytosol] + H+ [cytosol] + phosphate [cytosol]
   Genes: (HMPREF0322_RS05635 or HMPREF0322_RS13735 or HMPREF0322_RS10365) or HMPREF0322_RS10355 or (HMPREF0322_RS05640 or HMPREF0322_RS02570 or HMPREF0322_RS24210 or HMPREF0322_RS10360 or HMPREF0322_RS13740) or (HMPREF0322_RS05655 or HMPREF0322_RS21780 or HMPREF0322_RS06250) or (HMPREF0322_RS22555 or HMPREF0322_RS10370 or HMPREF0322_RS13755)

56. Glycine betaine transport via ABC system
   ATP [cytosol] + glycine betaine [extracellular space] + H2O [cytosol] -> ADP [cytosol] + glycine betaine [cytosol] + H+ [cytosol] + phosphate [cytosol]
   Genes: (HMPREF0322_RS16595 and HMPREF0322_RS16600 and HMPREF0322_RS16590) or HMPREF0322_RS11020 or (HMPREF0322_RS09700 or HMPREF0322_RS09705) or HMPREF0322_RS16600

57. Glycine betaine transport via proton symport, reversible
   glycine betaine [extracellular space] + H+ [extracellular space] <-> glycine betaine [cytosol] + H+ [cytosol]
   Genes: HMPREF0322_RS21600 or (HMPREF0322_RS21625 or HMPREF0322_RS03915)

58. glycerol-3-phosphate transport in via proton symport
   Glycerol 3-phosphate [extracellular space] + H+ [extracellular space] <-> Glycerol 3-phosphate [cytosol] + H+ [cytosol]
   Genes: HMPREF0322_RS21955

59. glycolate transport via proton symport, reversible
   glycolate [extracellular space] + H+ [extracellular space] <-> glycolate [cytosol] + H+ [cytosol]
   Genes: HMPREF0322_RS08075

60. Gly-Cys ABC transporter
   ATP [cytosol] + Gly-Cys [extracellular space] + H2O [cytosol] -> ADP [cytosol] + Gly-Cys [cytosol] + H+ [cytosol] + phosphate [cytosol]
   Genes: (HMPREF0322_RS05635 or HMPREF0322_RS10365 or HMPREF0322_RS13735) or HMPREF0322_RS10355 or (HMPREF0322_RS02570 or HMPREF0322_RS05640 or HMPREF0322_RS24210 or HMPREF0322_RS10360 or HMPREF0322_RS13740) or (HMPREF0322_RS05655 or HMPREF0322_RS21780 or HMPREF0322_RS06250) or (HMPREF0322_RS22555 or HMPREF0322_RS10370 or HMPREF0322_RS13755)

61. Glycerol Transport via Channel
   Glycerol [cytosol] <-> Glycerol [extracellular space]
   Genes: HMPREF0322_RS03165

62. Glycyl-L-glutamine transport via ABC system
   ATP [cytosol] + Glycyl-L-glutamine [extracellular space] + H2O [cytosol] -> ADP [cytosol] + Glycyl-L-glutamine [cytosol] + H+ [cytosol] + phosphate [cytosol]
   Genes: (HMPREF0322_RS05635 or HMPREF0322_RS10365 or HMPREF0322_RS13735) or HMPREF0322_RS10355 or (HMPREF0322_RS24210 or HMPREF0322_RS05640 or HMPREF0322_RS02570 or HMPREF0322_RS10360 or HMPREF0322_RS13740) or (HMPREF0322_RS05655 or HMPREF0322_RS06250 or HMPREF0322_RS21780) or (HMPREF0322_RS10370 or HMPREF0322_RS22555 or HMPREF0322_RS13755)

63. Glycyl-L-glutamate transport via ABC system
   ATP [cytosol] + Glycyl-L-glutamate [extracellular space] + H2O [cytosol] -> ADP [cytosol] + Glycyl-L-glutamate [cytosol] + H+ [cytosol] + phosphate [cytosol]
   Genes: (HMPREF0322_RS13735 or HMPREF0322_RS10365 or HMPREF0322_RS05635) or HMPREF0322_RS10355 or (HMPREF0322_RS05640 or HMPREF0322_RS02570 or HMPREF0322_RS24210 or HMPREF0322_RS10360 or HMPREF0322_RS13740) or (HMPREF0322_RS05655 or HMPREF0322_RS06250 or HMPREF0322_RS21780) or (HMPREF0322_RS22555 or HMPREF0322_RS10370 or HMPREF0322_RS13755)

64. Transport of Glycylleucine by the Apical Pept1 Amino Acid Transporters
   Glycylleucine [extracellular space] + H+ [extracellular space] -> Glycylleucine [cytosol] + H+ [cytosol]
   Genes: (HMPREF0322_RS05635 or HMPREF0322_RS10365 or HMPREF0322_RS13735) or HMPREF0322_RS10355 or (HMPREF0322_RS24210 or HMPREF0322_RS05640 or HMPREF0322_RS02570 or HMPREF0322_RS10360 or HMPREF0322_RS13740) or (HMPREF0322_RS05655 or HMPREF0322_RS21780 or HMPREF0322_RS06250) or (HMPREF0322_RS13755 or HMPREF0322_RS22555 or HMPREF0322_RS10370)

65. Glycyl-L-methionine transport via ABC system
   ATP [cytosol] + Glycyl-L-methionine [extracellular space] + H2O [cytosol] -> ADP [cytosol] + Glycyl-L-methionine [cytosol] + H+ [cytosol] + phosphate [cytosol]
   Genes: (HMPREF0322_RS10365 or HMPREF0322_RS13735 or HMPREF0322_RS05635) or HMPREF0322_RS10355 or (HMPREF0322_RS24210 or HMPREF0322_RS05640 or HMPREF0322_RS02570 or HMPREF0322_RS13740 or HMPREF0322_RS10360) or (HMPREF0322_RS05655 or HMPREF0322_RS21780 or HMPREF0322_RS06250) or (HMPREF0322_RS22555 or HMPREF0322_RS10370 or HMPREF0322_RS13755)

66. Glycyl-L-phenylalanine transport via ABC system
   ATP [cytosol] + Glycylphenylalanine [extracellular space] + H2O [cytosol] -> ADP [cytosol] + Glycylphenylalanine [cytosol] + H+ [cytosol] + phosphate [cytosol]
   Genes: (HMPREF0322_RS05635 or HMPREF0322_RS13735 or HMPREF0322_RS10365) or HMPREF0322_RS10355 or (HMPREF0322_RS24210 or HMPREF0322_RS02570 or HMPREF0322_RS05640 or HMPREF0322_RS13740 or HMPREF0322_RS10360) or (HMPREF0322_RS05655 or HMPREF0322_RS21780 or HMPREF0322_RS06250) or (HMPREF0322_RS13755 or HMPREF0322_RS10370 or HMPREF0322_RS22555)

Subsystem: Transport, extracellular